DTTP biosynthesis in Colletotrichum gloeosporioides

Class: Pyrimidine metabolism. Proteins placed by automatic annotation (unreviewed entries).

Member: thymidylate synthase (EC 2.1.1.45). Genes: GCG54_00009465 (A0A8H4FH56)
  dUMP + (6R)-5,10-methylene-5,6,7,8-tetrahydrofolate = 7,8-dihydrofolate + dTMP [RHEA:12104]
